Organism: Streptomyces violaceoruber. Proteins placed by automatic annotation (unreviewed entries).

Member: pyridoxal 5'-phosphate synthase (glutamine hydrolyzing) (EC 4.3.3.6). Genes: pdxS (B1H20_04540, A0A1V0U6I8)
  aldehydo-D-ribose 5-phosphate + D-glyceraldehyde 3-phosphate + L-glutamine = pyridoxal 5'-phosphate + L-glutamate + phosphate + 3 H2O + H(+) [RHEA:31507]
Member: pyridoxal 5'-phosphate synthase (glutamine hydrolyzing) (EC 4.3.3.6); glutaminase (EC 3.5.1.2). Genes: pdxT (B1H20_04535, A0A1V0U679)
  aldehydo-D-ribose 5-phosphate + D-glyceraldehyde 3-phosphate + L-glutamine = pyridoxal 5'-phosphate + L-glutamate + phosphate + 3 H2O + H(+) [RHEA:31507]
  L-glutamine + H2O = L-glutamate + NH4(+) [RHEA:15889]

Pathway: pyridoxal 5'-phosphate biosynthesis (cofactor biosynthesis) in Streptomyces violaceoruber.
